GMP biosynthesis via salvage pathway in Octadecabacter temperatus

Class: Purine metabolism. Proteins placed by automatic annotation (unreviewed entries).

Sub-pathway: GMP from guanine
Step 1 of 1: hypoxanthine phosphoribosyltransferase (EC 2.4.2.8); xanthine phosphoribosyltransferase (EC 2.4.2.22). Genes: gpt (OSB_16490, A0A0K0Y5R1)
  GMP + diphosphate = guanine + 5-phospho-alpha-D-ribose 1-diphosphate [RHEA:25424]
  IMP + diphosphate = hypoxanthine + 5-phospho-alpha-D-ribose 1-diphosphate [RHEA:17973]
  XMP + diphosphate = xanthine + 5-phospho-alpha-D-ribose 1-diphosphate [RHEA:10800]
